# Terpenoid backbone biosynthesis - Malaciobacter halophilus
KEGG pathway ahs00900
Organism: Malaciobacter halophilus (Prokaryotes > Bacteria > Campylobacterota > Malaciobacter)
Genes are placed on KEGG's reference pathway by orthology. The organism may not use every step.
Class: Metabolism > Metabolism of terpenoids and polyketides

C5 isoprenoid biosynthesis, non-mevalonate pathway (module M00096, partly present)
1) D-Glyceraldehyde 3-phosphate + Pyruvate <=> 1-Deoxy-D-xylulose 5-phosphate. Pyruvate + D-Glyceraldehyde 3-phosphate <=> 1-Deoxy-D-xylulose 5-phosphate + CO2 (R05636, EC 2.2.1.7). Catalysed by 1-deoxy-D-xylulose-5-phosphate synthase: dxs (AHALO_0268).
2) 1-Deoxy-D-xylulose 5-phosphate => 2-C-Methyl-D-erythritol 4-phosphate. 2-C-Methyl-D-erythritol 4-phosphate + NADP+ <=> 1-Deoxy-D-xylulose 5-phosphate + NADPH + H+ (R05688, EC 1.1.1.267). Catalysed by 1-deoxy-D-xylulose-5-phosphate reductoisomerase: dxr (AHALO_0216).
3) 2-C-Methyl-D-erythritol 4-phosphate => 4-(Cytidine 5'-diphospho)-2-C-methyl-D-erythritol. 2-C-Methyl-D-erythritol 4-phosphate + CTP <=> 4-(Cytidine 5'-diphospho)-2-C-methyl-D-erythritol + Diphosphate (R05633, EC 2.7.7.60). Catalysed by 2-C-methyl-D-erythritol 4-phosphate cytidylyltransferase / 2-C-methyl-D-erythritol 2,4-cyclodiphosphate synthase: ispDF (AHALO_0153).
4) 4-(Cytidine 5'-diphospho)-2-C-methyl-D-erythritol => 2-Phospho-4-(cytidine 5'-diphospho)-2-C-methyl-D-erythritol. 4-(Cytidine 5'-diphospho)-2-C-methyl-D-erythritol + ATP <=> 2-Phospho-4-(cytidine 5'-diphospho)-2-C-methyl-D-erythritol + ADP (R05634, EC 2.7.1.148). Catalysed by 4-diphosphocytidyl-2-C-methyl-D-erythritol kinase: ispE (AHALO_0290).
5) 2-Phospho-4-(cytidine 5'-diphospho)-2-C-methyl-D-erythritol => 2-C-Methyl-D-erythritol 2,4-cyclodiphosphate. 2-Phospho-4-(cytidine 5'-diphospho)-2-C-methyl-D-erythritol <=> 2-C-Methyl-D-erythritol 2,4-cyclodiphosphate + CMP (R05637, EC 4.6.1.12). Catalysed by 2-C-methyl-D-erythritol 4-phosphate cytidylyltransferase / 2-C-methyl-D-erythritol 2,4-cyclodiphosphate synthase: ispDF.
6) 2-C-Methyl-D-erythritol 2,4-cyclodiphosphate => 1-Hydroxy-2-methyl-2-butenyl 4-diphosphate. 2-C-Methyl-D-erythritol 2,4-cyclodiphosphate + 2 Reduced ferredoxin <=> 1-Hydroxy-2-methyl-2-butenyl 4-diphosphate + H2O + 2 Oxidized ferredoxin (R08689, EC 1.17.7.1). Catalysed by (E)-4-hydroxy-3-methylbut-2-enyl-diphosphate synthase: ispG (AHALO_0795). Alternatively: 1-Hydroxy-2-methyl-2-butenyl 4-diphosphate + H2O + Oxidized flavodoxin <=> 2-C-Methyl-D-erythritol 2,4-cyclodiphosphate + Reduced flavodoxin (R10859, EC 1.17.7.3). Catalysed by (E)-4-hydroxy-3-methylbut-2-enyl-diphosphate synthase: ispG.
7) 1-Hydroxy-2-methyl-2-butenyl 4-diphosphate => Isopentenyl diphosphate. 1-Hydroxy-2-methyl-2-butenyl 4-diphosphate + 2 Reduced ferredoxin + 2 H+ <=> Isopentenyl diphosphate + 2 Oxidized ferredoxin + H2O (R05884, EC 1.17.7.4). Catalysed by 4-hydroxy-3-methylbut-2-en-1-yl diphosphate reductase: ispH (AHALO_0322).
8) Isopentenyl diphosphate <=> Dimethylallyl diphosphate. Reaction R01123. No gene is listed for this step.

C10-C20 isoprenoid biosynthesis, bacteria (module M00364, partly present)
1) Dimethylallyl diphosphate + Isopentenyl diphosphate => Geranyl diphosphate. Dimethylallyl diphosphate + Isopentenyl diphosphate <=> Diphosphate + Geranyl diphosphate (R01658, EC 2.5.1.1). Catalysed by geranylgeranyl diphosphate synthase, type II: ispA (AHALO_0514).
2) Geranyl diphosphate + Isopentenyl diphosphate => trans,trans-Farnesyl diphosphate. Geranyl diphosphate + Isopentenyl diphosphate <=> Diphosphate + trans,trans-Farnesyl diphosphate (R02003, EC 2.5.1.10). Catalysed by geranylgeranyl diphosphate synthase, type II: ispA.
3) trans,trans-Farnesyl diphosphate + Isopentenyl diphosphate => Geranylgeranyl diphosphate. trans,trans-Farnesyl diphosphate + Isopentenyl diphosphate <=> Diphosphate + Geranylgeranyl diphosphate (R02061, EC 2.5.1.29). Catalysed by geranylgeranyl diphosphate synthase, type II: ispA.

Further reactions
  trans-Anhydromevalonate 5-phosphate => Isopentenyl phosphate. trans-Anhydromevalonate 5-phosphate <=> Isopentenyl phosphate + CO2 (R12895, EC 4.1.1.126). Catalysed by flavin prenyltransferase: ubiX (AHALO_1634).
  1-Hydroxy-2-methyl-2-butenyl 4-diphosphate => Dimethylallyl diphosphate. Dimethylallyl diphosphate + 2 Oxidized ferredoxin + H2O <=> 1-Hydroxy-2-methyl-2-butenyl 4-diphosphate + 2 Reduced ferredoxin + 2 H+ (R08210, EC 1.17.7.4). Catalysed by 4-hydroxy-3-methylbut-2-en-1-yl diphosphate reductase: ispH.
  trans,trans-Farnesyl diphosphate => di-trans,poly-cis-Undecaprenyl diphosphate. trans,trans-Farnesyl diphosphate + 8 Isopentenyl diphosphate <=> di-trans,poly-cis-Undecaprenyl diphosphate + 8 Diphosphate (R06447, EC 2.5.1.31). Catalysed by undecaprenyl diphosphate synthase: ispU (AHALO_2534).
  trans,trans-Farnesyl diphosphate => all-trans-Octaprenyl diphosphate. trans,trans-Farnesyl diphosphate + 5 Isopentenyl diphosphate <=> all-trans-Octaprenyl diphosphate + 5 Diphosphate (R09248, EC 2.5.1.90). Catalysed by octaprenyl-diphosphate synthase: ispB (AHALO_0448).
